Organism: Triticum turgidum
Source: MapMan bin assignment (PLAZA 5.0)

Genes assigned to this bin (13):
TRITD2Av1G178540, TRITD2Av1G185690, TRITD2Bv1G147080, TRITD2Bv1G151570, TRITD3Av1G107150, TRITD3Bv1G119020, TRITD4Av1G058950, TRITD4Av1G166820, TRITD4Bv1G033410, TRITD4Bv1G112970, TRITD6Av1G021380, TRITD6Bv1G033180, TRITD6Bv1G100760

MapMan bin: Carbohydrate metabolism > sucrose metabolism > degradation > invertase activities > alkaline sucrose-specific invertase (CIN)
Identifier: 3.1.4.1.3
Parent bin: Carbohydrate metabolism > sucrose metabolism > degradation > invertase activities
